Pathway: One carbon pool by folate - Kordia sp. SMS9
KEGG pathway kos00670
Organism: Kordia sp. SMS9 (Prokaryotes > Bacteria > Bacteroidota > Kordia)
Genes are placed on KEGG's reference pathway by orthology. The organism may not use every step.
Class: Metabolism > Metabolism of cofactors and vitamins

C1-unit interconversion, prokaryotes (module M00140, partly present)
1. Tetrahydrofolate <=> 5,10-Methylenetetrahydrofolate. 5,10-Methylenetetrahydrofolate + Glycine + H2O <=> Tetrahydrofolate + L-Serine (R00945, EC 2.1.2.1). Catalysed by glycine hydroxymethyltransferase: glyA (KORDIASMS9_03282).
2. 5,10-Methylenetetrahydrofolate <=> 5,10-Methenyltetrahydrofolate. 5,10-Methylenetetrahydrofolate + NADP+ <=> 5,10-Methenyltetrahydrofolate + NADPH (R01220, EC 1.5.1.5). Catalysed by methylenetetrahydrofolate dehydrogenase (NADP+) / methenyltetrahydrofolate cyclohydrolase: folD (KORDIASMS9_00016).
3. 5,10-Methenyltetrahydrofolate <=> 10-Formyltetrahydrofolate. 5,10-Methenyltetrahydrofolate + H2O <=> 10-Formyltetrahydrofolate + H+ (R01655, EC 3.5.4.9). Catalysed by methylenetetrahydrofolate dehydrogenase (NADP+) / methenyltetrahydrofolate cyclohydrolase: folD.
4. 10-Formyltetrahydrofolate <=> Tetrahydrofolate. Reaction R00943. No gene is listed for this step.

Further reactions
- 5-Methyltetrahydrofolate <=> Tetrahydrofolate. 5-Methyltetrahydrofolate + L-Homocysteine <=> Tetrahydrofolate + L-Methionine (R00946, EC 2.1.1.13). Catalysed by 5-methyltetrahydrofolate--homocysteine methyltransferase: metH (KORDIASMS9_00261), metH (KORDIASMS9_00263).
- Tetrahydrofolate <=> 5,10-Methylenetetrahydrofolate. [Protein]-S8-aminomethyldihydrolipoyllysine + Tetrahydrofolate <=> Dihydrolipoylprotein + 5,10-Methylenetetrahydrofolate + Ammonia (R04125, EC 2.1.2.10). Catalysed by glycine cleavage system T protein (aminomethyltransferase): gcvT (KORDIASMS9_04260).
- 5,10-Methylenetetrahydrofolate <=> Dihydrofolate. dUMP + 5,10-Methylenetetrahydrofolate <=> Dihydrofolate + dTMP (R02101, EC 2.1.1.45). Catalysed by thymidylate synthase: thyA (KORDIASMS9_01932).
- Dihydrofolate <=> Tetrahydrofolate. Tetrahydrofolate + NAD+ <=> Dihydrofolate + NADH + H+ (R00936, EC 1.5.1.3). Catalysed by dihydrofolate reductase: dfrA (KORDIASMS9_01926).
- Dihydrofolate <=> Tetrahydrofolate. Tetrahydrofolate + NADP+ <=> Dihydrofolate + NADPH + H+ (R00939, EC 1.5.1.3). Catalysed by dihydrofolate reductase: dfrA.
- 5,10-Methylenetetrahydrofolate => 5-Methyltetrahydrofolate. 5-Methyltetrahydrofolate + NAD+ <=> 5,10-Methylenetetrahydrofolate + NADH + H+ (R07168, EC 1.5.1.54). Catalysed by methylenetetrahydrofolate reductase (NADH): metF (KORDIASMS9_00260).
- 5,10-Methenyltetrahydrofolate => Folinic acid. Folinic acid <=> 5,10-Methenyltetrahydrofolate + H2O (R02300, EC 2.1.2.10). Catalysed by glycine cleavage system T protein (aminomethyltransferase): gcvT.
- Folinic acid => 5,10-Methenyltetrahydrofolate. ATP + Folinic acid + H+ <=> ADP + Orthophosphate + 5,10-Methenyltetrahydrofolate (R02301, EC 6.3.3.2). Catalysed by 5-formyltetrahydrofolate cyclo-ligase: KORDIASMS9_00880.
- 5,10-Methenyltetrahydrofolate => Tetrahydrofolate. 5'-Phosphoribosylglycinamide + 5,10-Methenyltetrahydrofolate + H2O <=> 5'-Phosphoribosyl-N-formylglycinamide + Tetrahydrofolate (R04326, EC 2.1.2.2). Catalysed by phosphoribosylglycinamide formyltransferase 1: purN (KORDIASMS9_00995).
- 10-Formyltetrahydrofolate => Tetrahydrofolate. L-Methionyl-tRNA + 10-Formyltetrahydrofolate <=> Tetrahydrofolate + N-Formylmethionyl-tRNA (R03940, EC 2.1.2.9). Catalysed by methionyl-tRNA formyltransferase: arnA (KORDIASMS9_01198), fmt (KORDIASMS9_02846).
- 10-Formyltetrahydrofolate <=> Tetrahydrofolate. 10-Formyltetrahydrofolate + 5'-Phosphoribosylglycinamide <=> Tetrahydrofolate + 5'-Phosphoribosyl-N-formylglycinamide (R04325, EC 2.1.2.2). Catalysed by phosphoribosylglycinamide formyltransferase 1: purN.
- 10-Formyltetrahydrofolate <=> Tetrahydrofolate. 10-Formyltetrahydrofolate + 1-(5'-Phosphoribosyl)-5-amino-4-imidazolecarboxamide <=> Tetrahydrofolate + 1-(5'-Phosphoribosyl)-5-formamido-4-imidazolecarboxamide (R04560, EC 2.1.2.3). Catalysed by phosphoribosylaminoimidazolecarboxamide formyltransferase / IMP cyclohydrolase: purH (KORDIASMS9_00458).
- Folate => Tetrahydrofolate. Tetrahydrofolate + 2 NAD+ <=> Folate + 2 NADH + 2 H+ (R00937, EC 1.5.1.3). Catalysed by dihydrofolate reductase: dfrA.
- Folate => Tetrahydrofolate. Tetrahydrofolate + 2 NADP+ <=> Folate + 2 NADPH + 2 H+ (R00940, EC 1.5.1.3). Catalysed by dihydrofolate reductase: dfrA.
- Folate <=> Dihydrofolate. Dihydrofolate + NAD+ <=> Folate + NADH + H+ (R02235, EC 1.5.1.3). Catalysed by dihydrofolate reductase: dfrA.
- Folate <=> Dihydrofolate. Dihydrofolate + NADP+ <=> Folate + NADPH + H+ (R02236, EC 1.5.1.3). Catalysed by dihydrofolate reductase: dfrA.

Modules complete in this genome
- Methionine degradation (M00035)
- Cysteine biosynthesis, homocysteine + serine => cysteine (M00338)
- Glycine cleavage system (M00621)
